Fatty acids biosynthesis in Actinobacillus suis ATCC 33415

Genome GCF_000739435.1 (Gammaproteobacteria); 14 of 15 orthologous groups present.

- AccA, Acetyl-CoA carboxylase alpha subunit (COG0825; EC 6.4.1.2): ASU1_RS08895 (WP_005625202.1, 317 aa)
- AccB, Biotin carboxyl carrier protein (COG0511): ASU1_RS08055 (WP_005622043.1, 155 aa), ASU1_RS11160 (WP_015674459.1, 600 aa)
- AccC, Biotin carboxylase (COG0439; EC 6.3.4.14): ASU1_RS08060 (WP_005605929.1, 447 aa), ASU1_RS08140 (WP_014992274.1, 392 aa)
- AccD, Acetyl-CoA carboxylase beta subunit (COG0777; EC 6.4.1.2): ASU1_RS03695 (WP_039195023.1, 297 aa)
- FabD, Malonyl CoA-acyl carrier protein transacylase (COG0331; EC 2.3.1.39): ASU1_RS00060 (WP_014990844.1, 311 aa)
- FabH, 3-oxoacyl-[acyl-carrier-protein] synthase III (COG0332; EC 2.3.1.41;EC 2.3.1.180): ASU1_RS09885 (WP_039195530.1, 384 aa), ASU1_RS10920 (WP_015674413.1, 316 aa)
- FabG, 3-oxoacyl-[acyl-carrier-protein] reductase (COG1028; EC 1.1.1.100): ASU1_RS00055 (WP_014990843.1, 241 aa), ASU1_RS09870 (WP_015674222.1, 243 aa)
- FabA, 3-hydroxymyristoyl/3-hydroxydecanoyl-[acyl carrier protein] dehydratase (COG0764; EC 4.2.1.59): ASU1_RS02460 (WP_014991261.1, 154 aa), ASU1_RS08215 (WP_005624835.1, 176 aa), ASU1_RS09975 (WP_015674243.1, 546 aa)
- FabI, Enoyl-[acyl-carrier-protein] reductase (COG0623; EC 1.3.1.9): ASU1_RS03095 (WP_014991402.1, 262 aa)
- FabB, 3-oxoacyl-[acyl-carrier-protein] synthase (COG0304; EC 2.3.1.41): ASU1_RS01085 (WP_014991021.1, 405 aa), ASU1_RS09860 (WP_039195523.1, 406 aa), ASU1_RS09875 (WP_015674223.1, 416 aa), ASU1_RS09925 (WP_015674233.1, 319 aa)
- PaaJ, Acetyl-CoA acetyltransferase (COG0183; EC 2.3.1.9): ASU1_RS05360 (WP_014991772.1, 434 aa)
- FadB, 3-hydroxyacyl-CoA dehydrogenase (COG1250; EC 1.1.1.35): ASU1_RS05365 (WP_014991773.1, 706 aa)
- CaiD, Enoyl-CoA hydratase/carnithine racemase (COG1024; EC 4.2.1.17;EC 4.2.1.149): ASU1_RS05365 (WP_014991773.1, 706 aa)
- AcpP, Acyl carrier protein (COG0236): ASU1_RS08475 (WP_005599419.1, 77 aa), ASU1_RS09955 (WP_015674239.1, 85 aa), ASU1_RS09960 (WP_015674240.1, 84 aa)
Not found in this genome: CaiA (COG1960)
